A KEGG organism pathway
Organism: Haloarcula taiwanensis (Prokaryotes > Archaea > Methanobacteriota > Haloarcula)
Derived from the reference map by orthology, which does not show that the pathway is active here.

Reaction sequence 1:
(1) L-Serine <=> O-Acetyl-L-serine. L-Serine + Acetyl-CoA <=> O-Acetyl-L-serine + CoA (R00586, EC 2.3.1.30). Catalysed by serine O-acetyltransferase: BVU17_08180, BVU17_16650.
(2) O-Acetyl-L-serine + Hydrogen sulfide => L-Cysteine. O-Acetyl-L-serine + Hydrogen sulfide <=> L-Cysteine + Acetate (R00897, EC 2.5.1.47). Catalysed by cysteine synthase: BVU17_04345, BVU17_08860.

Reaction sequence 2 (genes listed for only part of it):
(1) L-Aspartate => 4-Phospho-L-aspartate. ATP + L-Aspartate <=> ADP + 4-Phospho-L-aspartate (R00480, EC 2.7.2.4). Catalysed by aspartate kinase: BVU17_14955.
(2) 4-Phospho-L-aspartate => L-Aspartate 4-semialdehyde. L-Aspartate 4-semialdehyde + Orthophosphate + NADP+ <=> 4-Phospho-L-aspartate + NADPH + H+ (R02291, EC 1.2.1.11). Catalysed by aspartate-semialdehyde dehydrogenase: BVU17_05350.
(3) L-Aspartate 4-semialdehyde <=> L-Homoserine. L-Homoserine + NAD+ <=> L-Aspartate 4-semialdehyde + NADH + H+ (R01773, EC 1.1.1.3). Catalysed by homoserine dehydrogenase: BVU17_13820. Alternatively: L-Homoserine + NADP+ <=> L-Aspartate 4-semialdehyde + NADPH + H+ (R01775, EC 1.1.1.3). Catalysed by homoserine dehydrogenase: BVU17_13820.
(4) L-Homoserine <=> O-Succinyl-L-homoserine. Succinyl-CoA + L-Homoserine <=> CoA + O-Succinyl-L-homoserine (R01777, EC 2.3.1.46). Catalysed by homoserine O-acetyltransferase/O-succinyltransferase: BVU17_01545.
(5) O-Succinyl-L-homoserine => L-Cystathionine. Reaction R03260. No gene is listed for this step.
(6) From the product of step 3: L-Homoserine => O-Phospho-L-homoserine. ATP + L-Homoserine <=> ADP + O-Phospho-L-homoserine (R01771, EC 2.7.1.39). Catalysed by homoserine kinase: BVU17_02885.
(7) O-Phospho-L-homoserine => L-Cystathionine. Reaction R13363. No gene is listed for this step.
(8) L-Cystathionine => L-Homocysteine. Reaction R01286. No gene is listed for this step.
(9) L-Homocysteine => L-Methionine. 5-Methyltetrahydropteroyltri-L-glutamate + L-Homocysteine <=> Tetrahydropteroyltri-L-glutamate + L-Methionine (R04405, EC 2.1.1.14). Catalysed by 5-methyltetrahydropteroyltriglutamate--homocysteine methyltransferase: BVU17_04880, BVU17_04885.

Reaction sequence 3 (genes listed for only part of it):
(1) L-Methionine => S-Adenosyl-L-methionine. Orthophosphate + Diphosphate + S-Adenosyl-L-methionine <=> ATP + L-Methionine + H2O (R00177, EC 2.5.1.6). Catalysed by S-adenosylmethionine synthetase: BVU17_08840.
(2) S-Adenosyl-L-methionine => S-Adenosyl-L-homocysteine. S-Adenosyl-L-methionine + DNA cytosine <=> S-Adenosyl-L-homocysteine + 5-Methylcytosine in DNA (R04858, EC 2.1.1.37). Catalysed by DNA (cytosine-5)-methyltransferase 1: BVU17_13725.
(3) S-Adenosyl-L-homocysteine => L-Homocysteine. S-Adenosyl-L-homocysteine + H2O <=> Adenosine + L-Homocysteine (R00192, EC 3.13.2.1). Catalysed by adenosylhomocysteinase: BVU17_00555.
(4) L-Serine + L-Homocysteine => L-Cystathionine. Reaction R01290. No gene is listed for this step.

Further reactions:
* L-Cystathionine <=> L-Cysteine. L-Cystathionine + H2O <=> L-Cysteine + Ammonia + 2-Oxobutanoate (R01001, EC 4.4.1.1). Catalysed by cystathionine gamma-lyase: BVU17_13845.
* Methanethiol => L-Methionine. O-Acetyl-L-homoserine + Methanethiol <=> L-Methionine + Acetate (R00651, EC 2.5.1.49). Catalysed by O-acetylhomoserine (thiol)-lyase: BVU17_00025, BVU17_01540.
* 5'-Methylthioadenosine => 5'-S-Methyl-5'-thioinosine. 5'-Methylthioadenosine + H2O <=> 5'-S-Methyl-5'-thioinosine + Ammonia (R09660, EC 3.5.4.31). Catalysed by 5-methylthioadenosine/S-adenosylhomocysteine deaminase: BVU17_00545, BVU17_16210.
* S-Inosyl-L-homocysteine => S-Adenosyl-L-homocysteine. S-Adenosyl-L-homocysteine + H2O <=> S-Inosyl-L-homocysteine + Ammonia (R00193, EC 3.5.4.28). Catalysed by 5-methylthioadenosine/S-adenosylhomocysteine deaminase: BVU17_00545, BVU17_16210.
* L-Homoserine => O-Acetyl-L-homoserine. Acetyl-CoA + L-Homoserine <=> CoA + O-Acetyl-L-homoserine (R01776, EC 2.3.1.31). Catalysed by homoserine O-acetyltransferase/O-succinyltransferase: BVU17_01545.
* O-Acetyl-L-homoserine => L-Homocysteine. O-Acetyl-L-homoserine + Hydrogen sulfide <=> L-Homocysteine + Acetate (R01287, EC 2.5.1.49). Catalysed by O-acetylhomoserine (thiol)-lyase: BVU17_00025, BVU17_01540.
* O-Acetyl-L-homoserine => L-Homocysteine. O-Acetyl-L-homoserine + Thiosulfate + Thioredoxin + H+ <=> L-Homocysteine + Sulfite + Thioredoxin disulfide + Acetate (R02026). Catalysed by O-acetylhomoserine (thiol)-lyase: BVU17_00025, BVU17_01540.
* 2-Oxobutanoate <=> (S)-2-Aminobutanoate. (S)-2-Aminobutanoate + 2-Oxoglutarate <=> 2-Oxobutanoate + L-Glutamate (R10991, EC 2.6.1.42). Catalysed by branched-chain amino acid aminotransferase: BVU17_01575, BVU17_06620.
* L-Cysteine <=> Pyruvate. L-Cysteine + H2O <=> Hydrogen sulfide + Pyruvate + Ammonia (R00782, EC 4.4.1.1). Catalysed by cystathionine gamma-lyase: BVU17_13845.
* 3-Sulfino-L-alanine => 3-Sulfinylpyruvate. 3-Sulfino-L-alanine + 2-Oxoglutarate <=> 3-Sulfinylpyruvate + L-Glutamate (R02619, EC 2.6.1.1). Catalysed by aspartate aminotransferase: BVU17_03515, BVU17_09835, BVU17_17500.
* Mercaptopyruvate => Pyruvate. Mercaptopyruvate + Thioredoxin <=> Hydrogen sulfide + Pyruvate + Thioredoxin disulfide (R03105, EC 2.8.1.2). Catalysed by thiosulfate/3-mercaptopyruvate sulfurtransferase: BVU17_12660, BVU17_12665, BVU17_15350.
* L-Cysteine <=> Mercaptopyruvate. L-Cysteine + 2-Oxoglutarate <=> Mercaptopyruvate + Glutamate (R00896, EC 2.6.1.1). Catalysed by aspartate aminotransferase: BVU17_03515, BVU17_09835, BVU17_17500.
* L-Cysteate <=> 3-Sulfopyruvate. L-Cysteate + 2-Oxoglutarate <=> 3-Sulfopyruvate + L-Glutamate (R02433, EC 2.6.1.1). Catalysed by aspartate aminotransferase: BVU17_03515, BVU17_09835, BVU17_17500.
* L-Cystine => Thiocysteine. L-Cystine + H2O <=> Pyruvate + Ammonia + Thiocysteine (R02408, EC 4.4.1.1). Catalysed by cystathionine gamma-lyase: BVU17_13845.
* 3-Phosphonooxypyruvate <=> 3-Phospho-D-glycerate. 3-Phospho-D-glycerate + NAD+ <=> 3-Phosphonooxypyruvate + NADH + H+ (R01513, EC 1.1.1.95). Catalysed by D-3-phosphoglycerate dehydrogenase / 2-oxoglutarate reductase: BVU17_11180, BVU17_12340, BVU17_15060.
* O-Phospho-L-serine => L-Cysteine. O-Phospho-L-serine + Hydrogen sulfide <=> L-Cysteine + Orthophosphate (R07274, EC 2.5.1.47). Catalysed by cysteine synthase: BVU17_04345, BVU17_08860.
* (2R)-3-Sulfolactate <=> 3-Sulfopyruvate. (2R)-3-Sulfolactate + NAD+ <=> 3-Sulfopyruvate + NADH + H+ (R07136, EC 1.1.1.37). Catalysed by malate dehydrogenase: BVU17_15090.

Compounds on the reference map, across all species:
S-Adenosyl-L-methionine; S-Adenosyl-L-homocysteine; Pyruvate; L-Alanine; L-Aspartate; Glutathione; Sulfate; L-Serine; L-Methionine; Sulfite; L-Cysteine; 2-Oxobutanoate; L-Homocysteine; 5'-Methylthioadenosine; 3-Phospho-D-glycerate; L-Homoserine; Hydrogen sulfide; Methanethiol; L-Aspartate 4-semialdehyde; L-Cystine; L-Cysteate; 3-Sulfino-L-alanine; D-Cysteine; Mercaptopyruvate; O-Acetyl-L-serine; O-Phospho-L-serine; O-Acetyl-L-homoserine; O-Succinyl-L-homoserine; S-Adenosylmethioninamine; 4-Methylthio-2-oxobutanoic acid; 1-Aminocyclopropane-1-carboxylate; L-Homocystine; Thiocysteine; Dehydroalanine; L-Cystathionine; (S)-2-Aminobutanoate; L-Methionine S-oxide; 4-Phospho-L-aspartate; 5-Methylthio-D-ribose; N-Formylmethionine; 3-Phosphonooxypyruvate; S-Inosyl-L-homocysteine; S-Ribosyl-L-homocysteine; S-Methyl-5-thio-D-ribose 1-phosphate; S-Methyl-5-thio-D-ribulose 1-phosphate; Nicotianamine; Aminoacyl-L-methionine; S-Glutathionyl-L-cysteine; 3-Sulfinylpyruvate; 3-Sulfopyruvate; 3-Mercaptolactate; S-Sulfo-L-cysteine; Ethylene; 3-(Methylthio)propanoate; Sulfur dioxide; 1-Deoxy-D-xylulose 5-phosphate; HSO3-; (S)-3-Sulfolactate; (2R)-3-Sulfolactate; 1,2-Dihydroxy-5-(methylthio)pent-1-en-3-one; 2,3-Diketo-5-methylthiopentyl-1-phosphate; 2-Hydroxy-3-keto-5-methylthiopentenyl-1-phosphate; N-Acyl-L-homoserine lactone; 5'-S-Methyl-5'-thioinosine; gamma-L-Glutamyl-L-2-aminobutyrate; Ophthalmate; S-Methyl-1-thio-D-xylulose 5-phosphate

Name of this pathway: Cysteine and methionine metabolism - Haloarcula taiwanensis
KEGG pathway hta00270
Class: Metabolism > Amino acid metabolism

Cysteine and methionine are sulfur-containing amino acids. Cysteine is synthesized from serine through different pathways in different organism groups. In bacteria and plants, cysteine is converted from serine (via acetylserine) by transfer of hydrogen sulfide. In animals, methionine-derived homocysteine is used as sulfur source and its condensation product with serine (cystathionine) is converted to cysteine. Cysteine is metabolized to pyruvate in multiple routes. Methionine is an essential amino acid, which animals cannot synthesize. In bacteria and plants, methionine is synthesized from aspartate. S-Adenosylmethionine (SAM), synthesized from methionine and ATP, is a methyl group donor in many important transfer reactions including DNA methylation for regulation of gene expression. SAM may also be used to regenerate methionine in the methionine salvage pathway.

Modules complete in this genome:
* Cysteine biosynthesis, serine => cysteine (M00021)

Related pathways:
* Glycolysis / Gluconeogenesis; Alanine, aspartate and glutamate metabolism; Glycine, serine and threonine metabolism; Valine, leucine and isoleucine biosynthesis; Glutathione metabolism; Pyruvate metabolism; Propanoate metabolism; Pantothenate and CoA biosynthesis; Terpenoid backbone biosynthesis; Sulfur metabolism
